One subsystem of modelHpoBIGG (hanpo-GEM), a genome-scale metabolic model of Ogataea polymorpha: 55 reactions and 33 genes.

1. 2-methylcitrate synthase, EC 2.3.3.1
   H2O + oxaloacetate + propionyl-CoA => 2-methylcitrate + CoA + H+  (mitochondrion)
   Genes: Hanpo2_16058
   Evidence: PMID 16332871
   KEGG R00931
   Note: Included by getModelFromHomology

2. 2-oxo-4-methyl-3-carboxypentanoate decarboxylation, EC 2.6.1.42
   (2S)-2-isopropyl-3-oxosuccinate + H+ => 4-methyl-2-oxopentanoate + CO2  (mitochondrion)
   Genes: Hanpo2_15169
   KEGG R01652
   Note: Included by getModelFromHomology

3. leucine transaminase, EC 2.6.1.42
   2-oxoglutarate + L-leucine <=> 4-methyl-2-oxopentanoate + L-glutamate  (mitochondrion)
   Genes: Hanpo2_15169
   Evidence: PMID 8798704
   KEGG R01090
   Note: Included by getModelFromHomology

4. acteylornithine transaminase, EC 2.6.1.11
   2-acetamido-5-oxopentanoate + L-glutamate => 2-oxoglutarate + N(2)-acetyl-L-ornithine  (mitochondrion)
   Genes: Hanpo2_97907
   KEGG R02283
   Note: Included by getModelFromHomology

5. isoleucine transaminase, EC 2.6.1.42
   2-oxoglutarate + L-isoleucine <=> (S)-3-methyl-2-oxopentanoate + L-glutamate  (mitochondrion)
   Genes: Hanpo2_15169
   Evidence: PMID 8798704
   KEGG R02199
   Note: Included by getModelFromHomology

6. aspartate transaminase, EC 2.6.1.1
   L-glutamate + oxaloacetate => 2-oxoglutarate + L-aspartate  (mitochondrion)
   Genes: Hanpo2_15884 or Hanpo2_96725
   Evidence: PMID 1482685
   KEGG R00355
   Note: Included by getModelFromHomology

7. L-alanine transaminase, EC 2.6.1.2
   2-oxoglutarate + L-alanine <=> L-glutamate + pyruvate  (mitochondrion)
   Genes: Hanpo2_13274
   KEGG R00258
   Note: Included by getModelFromHomology

8. ornithine transacetylase, EC 2.3.1.1, 2.3.1.35
   L-glutamate + N(2)-acetyl-L-ornithine => N-acetyl-L-glutamate + ornithine  (mitochondrion)
   Genes: Hanpo2_93702
   Note: Included by getModelFromHomology

9. acetylglutamate kinase, EC 1.2.1.38, 2.7.2.8
   ATP + N-acetyl-L-glutamate => ADP + N-acetyl-L-gamma-glutamyl phosphate  (mitochondrion)
   Genes: Hanpo2_16445
   KEGG R02649
   Note: Included by getModelFromHomology

10. N-acetyl-g-glutamyl-phosphate reductase, EC 1.2.1.38, 2.7.2.8
   H+ + N-acetyl-L-gamma-glutamyl phosphate + NADPH => 2-acetamido-5-oxopentanoate + NADP(+) + phosphate  (mitochondrion)
   Genes: Hanpo2_16445
   KEGG R03443
   Note: Included by getModelFromHomology

11. isocitrate dehydrogenase, EC 1.1.1.42
   isocitrate + NADP(+) => 2-oxoglutarate + CO2 + NADPH  (mitochondrion)
   Genes: Hanpo2_16487 or Hanpo2_75230
   Evidence: PMID 1989987, 8099357
   KEGG R00267
   Note: Included by getModelFromHomology

12. L-erythro-4-hydroxyglutamate:2-oxoglutarate aminotransferase, EC 2.6.1.1
   2-oxoglutarate + erythro-4-hydroxy-L-glutamic acid => 4-hydroxy-2-oxoglutarate + L-glutamate  (mitochondrion)
   Genes: Hanpo2_15884 or Hanpo2_96725
   Note: Included by getModelFromHomology

13. valine transaminase, mitochondiral, EC 2.6.1.42
   2-oxoglutarate + L-valine <=> 3-methyl-2-oxobutanoate + L-glutamate  (mitochondrion)
   Genes: Hanpo2_15169
   Evidence: PMID 9748245
   KEGG R01214
   Note: Included by getModelFromHomology

14. 2-isopropylmalate synthase, EC 2.3.3.13
   3-methyl-2-oxobutanoate + acetyl-CoA + H2O => 2-isopropylmalate + CoA + H+  (mitochondrion)
   Genes: Hanpo2_17174 or Hanpo2_95776
   Evidence: PMID 6090272
   KEGG R01213
   Note: Included by getModelFromHomology

15. N-acteylglutamate synthase, EC 2.3.1.1, 2.3.1.35
   acetyl-CoA + L-glutamate <=> CoA + H+ + N-acetyl-L-glutamate  (mitochondrion)
   Genes: Hanpo2_93702
   KEGG R00259
   Note: Included by getModelFromHomology

16. N-acteylglutamate synthase, EC 2.3.1.1, 2.3.1.35
   acetyl-CoA + L-glutamate => CoA + H+ + N-acetyl-L-glutamate  (mitochondrion)
   Genes: Hanpo2_93702
   Rhea 24292; KEGG R00259; MetaNetX MNXR95259
   Note: Included by getModelFromHomology

17. homocitrate synthase, EC 2.3.3.14
   2-oxoglutarate + acetyl-CoA + H2O => CoA + H+ + homocitrate  (mitochondrion)
   Genes: Hanpo2_17183 or Hanpo2_84565
   Note: Included by getModelFromHomology

18. 2-methylcitrate dehydratase, EC 4.2.1.36
   homocitrate <=> but-1-ene-1,2,4-tricarboxylic acid + H2O  (mitochondrion)
   Genes: Hanpo2_91171
   Evidence: PMID 5908136
   KEGG R03444
   Note: Included by getModelFromHomology

19. homoacontinate hydratase, EC 4.2.1.36
   but-1-ene-1,2,4-tricarboxylic acid + H2O <=> homoisocitrate  (mitochondrion)
   Genes: Hanpo2_17490 or Hanpo2_86856 or Hanpo2_91171
   Evidence: PMID 2507177
   KEGG R04371
   Note: Included by getModelFromHomology

20. homoisocitrate dehydrogenase, EC 1.1.1.87
   homoisocitrate + NAD => 2-oxoadipic acid + CO2 + H+ + NADH  (mitochondrion)
   Genes: Hanpo2_16487 or Hanpo2_17429 or Hanpo2_48849 or Hanpo2_75230 or Hanpo2_92893 or Hanpo2_95351
   Evidence: PMID 10714900
   Note: Included by getModelFromHomology

21. 2-aceto-2-hydroxybutanoate synthase, EC 2.2.1.6
   2-oxobutanoate + H+ + pyruvate => (S)-2-acetyl-2-hydroxybutanoate + CO2  (mitochondrion)
   Genes: (Hanpo2_15610 and Hanpo2_15448) or Hanpo2_15448
   Evidence: PMID 8972574
   KEGG R08648
   Note: Included by getModelFromHomology

22. ketol-acid reductoisomerase (2-aceto-2-hydroxybutanoate), EC 1.1.1.86
   (S)-2-acetyl-2-hydroxybutanoate + H+ + NADPH => (2R,3R)-2,3-dihydroxy-3-methylpentanoate + NADP(+)  (mitochondrion)
   Genes: Hanpo2_44799
   Evidence: PMID 3027658
   Note: Included by getModelFromHomology

23. dihydroxy-acid dehydratase (2,3-dihydroxy-3-methylpentanoate), EC 4.2.1.9
   (2R,3R)-2,3-dihydroxy-3-methylpentanoate => (S)-3-methyl-2-oxopentanoate + H2O  (mitochondrion)
   Genes: Hanpo2_103051
   Evidence: PMID 14576278
   KEGG R05070
   Note: Included by getModelFromHomology

24. acetolactate synthase, EC 2.2.1.6
   H+ + 2 pyruvate => 2-acetyllactic acid + CO2  (mitochondrion)
   Genes: (Hanpo2_15610 and Hanpo2_15448) or Hanpo2_15448
   Evidence: PMID 8972574
   KEGG R00006
   Note: Included by getModelFromHomology

25. acetohydroxy acid isomeroreductase, EC 1.1.1.86
   2-acetyllactic acid + H+ + NADPH => (R)-2,3-dihydroxy-3-methylbutanoate + NADP(+)  (mitochondrion)
   Genes: Hanpo2_44799
   Evidence: PMID 8972574
   Note: Included by getModelFromHomology

26. dihydroxy-acid dehydratase (2,3-dihydroxy-3-methylbutanoate), EC 4.2.1.9
   (R)-2,3-dihydroxy-3-methylbutanoate => 3-methyl-2-oxobutanoate + H2O  (mitochondrion)
   Genes: Hanpo2_103051
   Evidence: PMID 14576278
   KEGG R04441
   Note: Included by getModelFromHomology

27. 3-isopropylmalate dehydratase, EC 4.2.1.33
   (2R,3S)-3-isopropylmalate <=> 2-isopropylmaleic acid + H2O  (cytoplasm)
   Genes: Hanpo2_81353
   Evidence: PMID 3071717
   KEGG R04001
   Note: Included by getModelFromHomology

28. 2-isopropylmalate hydratase, EC 4.2.1.33
   2-isopropylmaleic acid + H2O <=> 2-isopropylmalate  (cytoplasm)
   Genes: Hanpo2_81353
   Evidence: PMID 3071717
   KEGG R03968
   Note: Included by getModelFromHomology

29. 3-isopropylmalate dehydrogenase, EC 1.1.1.85
   (2R,3S)-3-isopropylmalate + NAD => (2S)-2-isopropyl-3-oxosuccinate + H+ + NADH  (cytoplasm)
   Genes: Hanpo2_17429
   Evidence: PMID 6297759
   KEGG R04426
   Note: Included by getModelFromHomology

30. 2-oxo-4-methyl-3-carboxypentanoate decarboxylation, EC 2.6.1.42
   (2S)-2-isopropyl-3-oxosuccinate + H+ => 4-methyl-2-oxopentanoate + CO2  (cytoplasm)
   Genes: Hanpo2_15169
   KEGG R01652
   Note: Included by getModelFromHomology

31. leucine transaminase, EC 2.6.1.42
   2-oxoglutarate + L-leucine <=> 4-methyl-2-oxopentanoate + L-glutamate  (cytoplasm)
   Genes: Hanpo2_15169
   Evidence: PMID 9748245
   KEGG R01090
   Note: Included by getModelFromHomology

32. 2-aminoadipate transaminase, EC 2.6.1.39, 2.6.1.57, 2.6.1.7
   2-oxoadipic acid + L-glutamate <=> 2-oxoglutarate + L-2-aminoadipate  (cytoplasm)
   Genes: Hanpo2_100208 or Hanpo2_15646 or Hanpo2_17449 or Hanpo2_81781 or Hanpo2_98096
   Evidence: PMID 10714900, 19342587
   KEGG R01939
   Note: Included by getModelFromHomology

33. aspartate transaminase, EC 2.6.1.1
   2-oxoglutarate + L-aspartate <=> L-glutamate + oxaloacetate  (cytoplasm)
   Genes: Hanpo2_15884 or Hanpo2_96725
   Evidence: PMID 1859361
   KEGG R00355
   Note: Included by getModelFromHomology

34. isoleucine transaminase, EC 2.6.1.42
   2-oxoglutarate + L-isoleucine <=> (S)-3-methyl-2-oxopentanoate + L-glutamate  (cytoplasm)
   Genes: Hanpo2_15169
   Evidence: PMID 8798704
   KEGG R02199
   Note: Included by getModelFromHomology

35. phenylalanine transaminase, EC 2.6.1.39, 2.6.1.57
   2-oxoglutarate + L-phenylalanine <=> keto-phenylpyruvate + L-glutamate  (cytoplasm)
   Genes: Hanpo2_17449 or Hanpo2_98096
   Evidence: PMID 9491082, 9491083
   KEGG R00694
   Note: Included by getModelFromHomology

36. tyrosine transaminase, EC 2.6.1.39, 2.6.1.57
   3-(4-hydroxyphenyl)pyruvate + L-glutamate <=> 2-oxoglutarate + L-tyrosine  (cytoplasm)
   Genes: Hanpo2_17449 or Hanpo2_98096
   Evidence: PMID 9491082, 9491083
   KEGG R00734
   Note: Included by getModelFromHomology

37. isocitrate dehydrogenase (NADP), EC 1.1.1.42
   isocitrate + NADP(+) <=> 2-oxoglutarate + CO2 + NADPH  (cytoplasm)
   Genes: Hanpo2_16487 or Hanpo2_75230
   Evidence: PMID 9175438
   Note: Included by getModelFromHomology

38. L-erythro-4-hydroxyglutamate:2-oxoglutarate aminotransferase, EC 2.6.1.1
   2-oxoglutarate + erythro-4-hydroxy-L-glutamic acid => 4-hydroxy-2-oxoglutarate + L-glutamate  (cytoplasm)
   Genes: Hanpo2_15884 or Hanpo2_96725
   Note: Included by getModelFromHomology

39. valine transaminase, EC 2.6.1.42
   2-oxoglutarate + L-valine <=> 3-methyl-2-oxobutanoate + L-glutamate  (cytoplasm)
   Genes: Hanpo2_15169
   Evidence: PMID 9748245
   KEGG R01214
   Note: Included by getModelFromHomology

40. 2-isopropylmalate synthase, EC 2.3.3.13
   3-methyl-2-oxobutanoate + acetyl-CoA + H2O => 2-isopropylmalate + CoA + H+  (cytoplasm)
   Genes: Hanpo2_17174 or Hanpo2_95776
   Evidence: PMID 6090272
   KEGG R01213
   Note: Included by getModelFromHomology

41. tryptophan transaminase, EC 2.6.1.39, 2.6.1.57
   2-oxoglutarate + L-tryptophan => indole-3-pyruvate + L-glutamate  (cytoplasm)
   Genes: Hanpo2_17449 or Hanpo2_98096
   Evidence: PMID 9491082, 9491083
   KEGG R00684
   Note: Included by getModelFromHomology

42. aspartate kinase, EC 2.7.2.4
   ATP + L-aspartate => 4-phospho-L-aspartate + ADP  (cytoplasm)
   Genes: Hanpo2_76258
   Evidence: PMID 9315655
   KEGG R00480
   Note: Included by getModelFromHomology

43. aspartate-semialdehyde dehydrogenase, EC 1.2.1.11
   4-phospho-L-aspartate + H+ + NADPH => L-aspartate 4-semialdehyde + NADP(+) + phosphate  (cytoplasm)
   Genes: Hanpo2_17263
   Evidence: PMID 2570346
   KEGG R02291
   Note: Included by getModelFromHomology

44. citrate synthase, EC 2.3.3.1
   acetyl-CoA + H2O + oxaloacetate => citrate + CoA + H+  (mitochondrion)
   Genes: Hanpo2_16058
   Evidence: PMID 9140965
   Note: Included by getModelFromHomology

45. citrate to cis-aconitate(3-), EC 4.2.1.3
   citrate <=> cis-aconitate + H2O  (mitochondrion)
   Genes: Hanpo2_17490 or Hanpo2_86856
   Evidence: PMID 21623372
   KEGG R01325
   Note: Included by getModelFromHomology

46. cis-aconitate(3-) to isocitrate, EC 4.2.1.3
   cis-aconitate + H2O <=> isocitrate  (mitochondrion)
   Genes: Hanpo2_17490 or Hanpo2_86856
   Evidence: PMID 21623372
   KEGG R01900
   Note: Included by getModelFromHomology

47. isocitrate dehydrogenase (NAD+), EC 1.1.1.41
   isocitrate + NAD => 2-oxoglutarate + CO2 + NADH  (mitochondrion)
   Genes: (Hanpo2_92893 and Hanpo2_48849) or Hanpo2_48849 or Hanpo2_92893 or Hanpo2_95351
   Evidence: PMID 1644826
   KEGG R00709
   Note: Included by getModelFromHomology

48. citrate to cis-aconitate(3-), cytoplasmic, EC 4.2.1.3
   citrate <=> cis-aconitate + H2O  (cytoplasm)
   Genes: Hanpo2_17490 or Hanpo2_86856
   Evidence: PMID 15975908
   KEGG R01325
   Note: Included by getModelFromHomology

49. cis-aconitate(3-) to isocitrate, EC 4.2.1.3
   cis-aconitate + H2O <=> isocitrate  (cytoplasm)
   Genes: Hanpo2_17490 or Hanpo2_86856
   Evidence: PMID 15975908
   Note: Included by getModelFromHomology

50. homocitrate synthase, EC 2.3.3.14
   2-oxoglutarate + acetyl-CoA + H2O => CoA + H+ + homocitrate  (nucleus)
   Genes: Hanpo2_17183 or Hanpo2_84565
   KEGG R00271
   Note: Included by getModelFromHomology

51. isocitrate dehydrogenase (NADP+), peroxisomal, EC 1.1.1.42
   isocitrate + NADP(+) => 2-oxoglutarate + CO2 + NADPH  (peroxisome)
   Genes: Hanpo2_16487 or Hanpo2_75230
   Evidence: PMID 9175438
   KEGG R00267
   Note: Included by getModelFromHomology

52. aspartate transaminase, EC 2.6.1.1
   2-oxoglutarate + L-aspartate <=> L-glutamate + oxaloacetate  (peroxisome)
   Genes: Hanpo2_15884 or Hanpo2_96725
   Evidence: PMID 9288922
   KEGG R00355
   Note: Included by getModelFromHomology

53. tyrosine transaminase, EC 2.6.1.1
   3-(4-hydroxyphenyl)pyruvate + L-glutamate => 2-oxoglutarate + L-tyrosine  (peroxisome)
   Genes: Hanpo2_15884 or Hanpo2_96725
   KEGG R00734
   Note: Included by getModelFromHomology

54. L-erythro-4-hydroxyglutamate:2-oxoglutarate aminotransferase, EC 2.6.1.1
   2-oxoglutarate + erythro-4-hydroxy-L-glutamic acid => 4-hydroxy-2-oxoglutarate + L-glutamate  (peroxisome)
   Genes: Hanpo2_15884 or Hanpo2_96725
   Note: Included by getModelFromHomology

55. citrate synthase, peroxisomal, EC 2.3.3.16
   acetyl-CoA + H2O + oxaloacetate => citrate + CoA + H+  (peroxisome)
   Genes: Hanpo2_16058
   Evidence: PMID 10587442
   Note: Included by getModelFromHomology

Genes: Hanpo2_15610, Hanpo2_15448, Hanpo2_100208, Hanpo2_15646, Hanpo2_17449, Hanpo2_81781, Hanpo2_98096, Hanpo2_81353, Hanpo2_17174, Hanpo2_95776, Hanpo2_91171, Hanpo2_16058, Hanpo2_15169, Hanpo2_17429, Hanpo2_44799, Hanpo2_16445, Hanpo2_97907, Hanpo2_76258, Hanpo2_15884, Hanpo2_96725, Hanpo2_17263, Hanpo2_17490, Hanpo2_86856, Hanpo2_103051, Hanpo2_17183, Hanpo2_84565, Hanpo2_16487, Hanpo2_48849, Hanpo2_75230, Hanpo2_92893, Hanpo2_95351, Hanpo2_13274, Hanpo2_93702

Subsystem: 2-Oxocarboxylic acid metabolism